S-adenosyl-L-methionine biosynthesis in Nyctibius grandis

Class: Amino-acid biosynthesis. Proteins placed by automatic annotation (unreviewed entries).

Sub-pathway: S-adenosyl-L-methionine from L-methionine
Step 1 of 1: methionine adenosyltransferase (EC 2.5.1.6). Genes: Mat2a_0 (NYCGRA_R09596, A0A7L2G1H8), Mat1a (NYCGRA_R13806, A0A7L2GGE1), Mat2a_1 (NYCGRA_R09446, A0A7L2GI36)
  L-methionine + ATP + H2O = S-adenosyl-L-methionine + phosphate + diphosphate [RHEA:21080]
